Gluconeogenesis in Anas platyrhynchos platyrhynchos

Class: Carbohydrate biosynthesis. Proteins placed by automatic annotation (unreviewed entries).

Member: phosphoenolpyruvate carboxykinase (GTP) (EC 4.1.1.32). Genes: PCK1 (U3I557)
  oxaloacetate + GTP = phosphoenolpyruvate + GDP + CO2 [RHEA:10388]
  L-seryl-[protein] + GTP = O-phospho-L-seryl-[protein] + GDP + H(+) [RHEA:64020]
Member: fructose-bisphosphatase (EC 3.1.3.11). Genes: FBP1 (U3J2H8), FBP2 (U3J3D0)
  beta-D-fructose 1,6-bisphosphate + H2O = beta-D-fructose 6-phosphate + phosphate [RHEA:11064]
Member: glucose-6-phosphatase (EC 3.1.3.9). Genes: G6PC2 (U3ITH9), G6PC1 (A0A493U0J8)
  D-glucose 6-phosphate + H2O = D-glucose + phosphate [RHEA:16689]
Member: triose-phosphate isomerase (EC 5.3.1.1); methylglyoxal synthase (EC 4.2.3.3). Genes: TPI1 (U3I8D8)
  D-glyceraldehyde 3-phosphate = dihydroxyacetone phosphate [RHEA:18585]
  dihydroxyacetone phosphate = methylglyoxal + phosphate [RHEA:17937]
